Organism: Brassica napus
Source: MapMan bin assignment (PLAZA 5.0)

Genes assigned to this bin (2):
- A08p22940
- C03p78920

MapMan bin: Photosynthesis > photophosphorylation > chlororespiration > NADH dehydrogenase-like (NDH) complex > subcomplex A > component NdhM
Identifier: 1.1.8.1.2.6
Parent bin: Photosynthesis > photophosphorylation > chlororespiration > NADH dehydrogenase-like (NDH) complex > subcomplex A
